Pathway: Homologous recombination - Shigella sp. PAMC 28760
KEGG pathway shq03440
Organism: Shigella sp. PAMC 28760 (Prokaryotes > Bacteria > Enterobacteria > Shigella)
Genes are placed on KEGG's reference pathway by orthology. The organism may not use every step.
Class: Genetic Information Processing > Replication and repair

Genes
A0259_18025: single-stranded-DNA-specific exonuclease RecJ [K07462; EC 3.1.-.-]
A0259_01910: ssDNA-binding protein [K03111]
A0259_22190: single-stranded DNA-binding protein [K03111]
recF (A0259_22490): DNA replication/repair protein RecF [K03629]
recO (A0259_16570): DNA repair protein RecO [K03584]
recR (A0259_06035): recombination protein RecR [K06187]
recA (A0259_17090): DNA recombination/repair protein RecA [K03553]
A0259_00865: DNA polymerase I [K02335; EC 2.7.7.7]
ruvA (A0259_13430): Holliday junction ATP-dependent DNA helicase RuvA [K03550]
A0259_13425: Holliday junction DNA helicase RuvB [K03551; EC 5.6.2.4]
ruvC (A0259_13440): crossover junction endodeoxyribonuclease RuvC [K01159; EC 3.1.21.10]
A0259_22125: ATP-dependent DNA helicase RecG [K03655; EC 5.6.2.4]
recB (A0259_17705): exodeoxyribonuclease V subunit beta [K03582; EC 3.1.11.5]
recC (A0259_17715): exonuclease V subunit gamma [K03583; EC 3.1.11.5]
recD (A0259_17700): exonuclease V subunit alpha [K03581; EC 3.1.11.5]
dnaE (A0259_04765): DNA polymerase III subunit alpha [K02337; EC 2.7.7.7]
A0259_22495: DNA polymerase III subunit beta [K02338; EC 2.7.7.7]
A0259_06025: DNA polymerase III subunit gamma/tau [K02343; EC 2.7.7.7]
holA (A0259_06890): DNA polymerase III subunit delta [K02340; EC 2.7.7.7]
A0259_09635: DNA polymerase III subunit delta' [K02341; EC 2.7.7.7]
A0259_04925: DNA polymerase III subunit epsilon [K02342; EC 2.7.7.7]
A0259_13325: DNA polymerase III subunit theta [K02345; EC 2.7.7.7]
A0259_02940: DNA polymerase III subunit chi [K02339; EC 2.7.7.7]
A0259_03645: DNA polymerase III subunit psi [K02344; EC 2.7.7.7]
A0259_01250: primosomal protein N' [K04066; EC 5.6.2.4]
A0259_02650: primosomal replication protein N [K02686]
A0259_06010: primosomal replication protein N'' [K04067]
A0259_03590: primosomal protein DnaI [K02317]
